MapMan bin: Coenzyme metabolism > iron-sulfur cluster assembly machinery > cytosolic CIA system
Species: Acer truncatum
Database: MapMan bin assignment (PLAZA 5.0)
Identifier: 7.11.3
Parent bin: Coenzyme metabolism > iron-sulfur cluster assembly machinery
Child terms with annotated genes: Coenzyme metabolism > iron-sulfur cluster assembly machinery > cytosolic CIA system > assembly phase (4); Coenzyme metabolism > iron-sulfur cluster assembly machinery > cytosolic CIA system > transfer phase (6)

Coenzyme metabolism > iron-sulfur cluster assembly machinery > cytosolic CIA system > assembly phase (4):
- Atru.chr13.1275
- Atru.chr6.2490
- Atru.chr7.1178
- Atru.chr9.2066

Coenzyme metabolism > iron-sulfur cluster assembly machinery > cytosolic CIA system > transfer phase (6):
Atru.chr12.1227, Atru.chr1.2336, Atru.chr3.570, Atru.chr8.1546, Atru.chr1.3524, Atru.chr3.1439
